Tetrahydrofolate biosynthesis in Knoellia subterranea KCTC 19937

Class: Cofactor biosynthesis. Proteins placed by automatic annotation (unreviewed entries).

Sub-pathway: 2-amino-4-hydroxy-6-hydroxymethyl-7,8-dihydropteridine diphosphate from 7,8-dihydroneopterin triphosphate
Step 4 of 4: 2-amino-4-hydroxy-6-hydroxymethyldihydropteridine diphosphokinase (EC 2.7.6.3); dihydroneopterin aldolase (EC 4.1.2.25). Genes: N803_10325 (A0A0A0JRD7)
  6-hydroxymethyl-7,8-dihydropterin + ATP = (7,8-dihydropterin-6-yl)methyl diphosphate + AMP + H(+) [RHEA:11412]
  7,8-dihydroneopterin = 6-hydroxymethyl-7,8-dihydropterin + glycolaldehyde [RHEA:10540]

Sub-pathway: 7,8-dihydrofolate from 2-amino-4-hydroxy-6-hydroxymethyl-7,8-dihydropteridine diphosphate and 4-aminobenzoate
Step 1 of 2: dihydropteroate synthase (EC 2.5.1.15). Genes: N803_10320 (A0A0A0JL47)
  (7,8-dihydropterin-6-yl)methyl diphosphate + 4-aminobenzoate = 7,8-dihydropteroate + diphosphate [RHEA:19949]

Sub-pathway: 5,6,7,8-tetrahydrofolate from 7,8-dihydrofolate
Step 1 of 1: dihydrofolate reductase (EC 1.5.1.3). Genes: N803_00950 (A0A0A0JNY3)
  (6S)-5,6,7,8-tetrahydrofolate + NADP(+) = 7,8-dihydrofolate + NADPH + H(+) [RHEA:15009]

Not placed at a step:
Other members. Genes: N803_05055 (A0A0A0JKR2)
